Organism: Panicum hallii
Source: MapMan bin assignment (PLAZA 5.0)

Genes assigned to this bin (1):
- Pahal.2G342500

MapMan bin: Photosynthesis > photophosphorylation > ATP synthase complex > assembly > assembly factor (BFA3)
Identifier: 1.1.9.3.3
Parent bin: Photosynthesis > photophosphorylation > ATP synthase complex > assembly
